Cell adhesion molecules - Apteryx mantelli mantelli (North Island brown kiwi)
KEGG pathway aam04514
Organism: Apteryx mantelli mantelli (North Island brown kiwi) (Eukaryotes > Animals > Birds > Palaeognathae)
Derived from the reference map by orthology, which does not show that the pathway is active here.
Class: Environmental Information Processing > Signaling molecules and interaction

Cell adhesion molecules (CAMs) are (glyco)proteins expressed on the cell surface and play a critical role in a wide array of biologic processes that include hemostasis, the immune response, inflammation, embryogenesis, and development of neuronal tissue. There are four main groups: the integrin family, the immunoglobulin superfamily, selectins, and cadherins. Membrane proteins that mediate immune cell–cell interactions fall into different categories, namely those involved in antigen recognition, costimulation and cellular adhesion. Furthermore cell-cell adhesions are important for brain morphology and highly coordinated brain functions such as memory and learning. During early development of the nervous system, neurons elongate their axons towards their targets and establish and maintain synapses through formation of cell-cell adhesions. Cell-cell adhesions also underpin axon-axon contacts and link neurons with supporting schwann cells and oligodendrocytes.

[Interactions and regulation (reference wiring, genes placed by orthology)]
* CD58 activates 106490579 [CD2].
* CLDN34 group (CLDN34, CLDN2, CLDN1, CLDN16, CLDN3, CLDN4, CLDN5, CLDN10, CLDN11, CLDN18, CLDN25, CLDN14, CLDN20, CLDN12, 106498591 [CLDN], 106484679 [CLDN], 106484739 [CLDN], 106484000 [CLDN], 106484026 [CLDN], 106494929 [CLDN], 106494930 [CLDN]) binds CLDN34 group.
* 106496010 [OCLN] binds 106496010 [OCLN].
* F11R binds F11R and ITGB2.
* NECTIN3 binds NECTIN1.
* CD80 activates CD28, CTLA4 and CD274.
* CD86 activates CD28 and CTLA4.
* ICOSLG activates ICOS, CD28 and CTLA4.
* CD274 activates CD80.
* 106496148 [MHC1] group (106496148 [MHC1], 106497303 [MHC1], 106496679 [MHC1], 106497304 [MHC1], 106492643 [MHC1]) activates CD8A/CD8B.
* F11R binds JAM2 and JAM3.
* JAM3 binds JAM2 and JAM3.
* JAM2 binds JAM2 and JAM3.
* ESAM binds ESAM.
* CDH5 binds CDH5.
* JAM3 binds ITGB2.
* CDH2 activates CDH2.
* NCAM2/NCAM1 binds NCAM2/NCAM1.
* CADM1 binds CADM1.
* NEGR1 binds NEGR1.
* NFASC binds CNTN1.
* CNTN2 binds the complex of CNTNAP2 + CNTN2.
* NECTIN1 activates NECTIN1.
* 106487432 [CDH1] activates 106487432 [CDH1].
* 106489433 [MHC2] group (106489433 [MHC2], 106494630 [MHC2], 106485232 [MHC2], 106496811 [MHC2], 106489131 [MHC2], 106483983 [MHC2], 106496887 [MHC2], 106492642 [MHC2]) activates 106497174 [CD4].
* CD274 activates PDCD1.
* CD40 binds 106492266 [TNFSF5].
* NECTIN3 activates TIGIT.
* PECAM1 binds PECAM1.
* XG/106490707 [CD99] binds XG/106490707 [CD99].
* The complex of ITGA9 + ITGB1 activates VCAM1.
* VCAM1 binds ITGA4.
* JAM2 binds the complex of ITGB1 + ITGA4.
* The complex of ITGB1 + ITGA4 activates VCAM1.
* LRRC4C activates NTNG1.
* LRRC4 activates NTNG2/106495883 [NTNG2].
* LRRC4B activates PTPRF.
* MPZ binds MPZ.
* 106487432 [CDH1] binds 106487432 [CDH1].
* CDH2 binds CDH2.
* PDCD1LG2 activates PDCD1.
* ALCAM binds CD6.
* 106492266 [TNFSF5] activates CD40.
* CD28 activates CD80.
* CD58 binds 106490579 [CD2].
* JAM3 binds ITGB2.
* SELE binds GLG1.
* MADCAM1 binds ITGA4.
* NRXN3/NRXN1 activates NLGN3 group (NLGN3, NLGN1, NLGN4X, 106491459 [NLGN]).
* PTPRS binds SLITRK1 group (SLITRK1, SLITRK2, SLITRK4, SLITRK5, SLITRK6).
* PTPRD binds SLITRK3.
* ITGB2 activates CD226.
* PECAM1 activates PECAM1.
* CNTN1 activates NRCAM.
* NCAM2/NCAM1 activates NCAM2/NCAM1.
* CADM3 binds CADM3.
* PTPRM binds PTPRM.
* NFASC binds CNTN1.
* CNTN2 binds CNTN2.
* CNTN2 binds the complex of CNTNAP2 + CNTN2.
* CDH4 activates CDH4.

[Genes]
* CD58 (106490537): CD58 molecule [K06492]
* 106490579: T-cell surface antigen CD2-like [K06449]
* IGSF11 (106490612): immunoglobulin superfamily member 11 [K06791]
* CD80 (106490585): CD80 molecule [K05412]
* CD274 (106496776): CD274 molecule [K06745]
* CD28 (106492392): CD28 molecule [K06470]
* CD86 (106497203): CD86 molecule [K05413]
* CTLA4 (106492391): cytotoxic T-lymphocyte associated protein 4 [K06538]
* ICOSLG (106483638): inducible T-cell costimulator ligand [K06710]
* ICOS (106492393): inducible T-cell costimulator [K06713]
* 106489433: class II histocompatibility antigen, B-L beta chain-like [K06752]
* 106494630: rano class II histocompatibility antigen, A beta chain-like [K06752]
* 106485232: HLA class II histocompatibility antigen, DR alpha chain-like [K06752]
* 106496811: HLA class II histocompatibility antigen, DR beta 5 chain-like [K06752]
* 106489131: class II histocompatibility antigen, B-L beta chain-like [K06752]
* 106483983: HLA class II histocompatibility antigen, DR alpha chain-like [K06752]
* 106496887: HLA class II histocompatibility antigen, DR alpha chain-like [K06752]
* 106492642: class II histocompatibility antigen, M beta 1 chain [K06752]
* 106497174: uncharacterized LOC106497174 [K06454]
* 106496148: class I histocompatibility antigen, F10 alpha chain-like [K06751]
* 106497303: class I histocompatibility antigen, F10 alpha chain-like [K06751]
* 106496679: class I histocompatibility antigen, F10 alpha chain-like [K06751]
* 106497304: class I histocompatibility antigen, F10 alpha chain-like [K06751]
* 106492643: class I histocompatibility antigen, F10 alpha chain-like [K06751]
* CD8A (106484891): CD8a molecule [K06458]
* CD8B (106484893): CD8b molecule [K06459]
* PDCD1LG2 (106496779): programmed cell death 1 ligand 2 [K06708]
* CD276 (106484092): CD276 molecule [K06746]
* VTCN1 (106497218): V-set domain containing T cell activation inhibitor 1 [K06747]
* 106483655: V-set domain containing T-cell activation inhibitor 1-like [K06747]
* PDCD1 (106498015): programmed cell death 1 [K06744]
* CD40 (106497584): CD40 molecule [K03160]
* 106492266: CD40 ligand-like [K03161]
* ALCAM (106490694): activated leukocyte cell adhesion molecule [K06547]
* CD6 (106494958): CD6 molecule [K06456]
* CD226 (106482073): CD226 molecule [K06567]
* TIGIT (106490622): T-cell immunoreceptor with Ig and ITIM domains [K16350]
* ITGB2 (106492316): integrin subunit beta 2 [K06464]
* PTPRC (106499463): protein tyrosine phosphatase, receptor type C [K06478; EC 3.1.3.48]
* SIGLEC1 (106483381): sialic acid binding Ig like lectin 1 [K06548]
* NECTIN3 (106490670): nectin cell adhesion molecule 3 [K06592]
* CLDN34 (106490986): claudin 34 [K06087]
* CLDN2 (106498560): claudin 2 [K06087]
* 106498591: claudin-16-like [K06087]
* CLDN1 (106497975): claudin 1 [K06087]
* CLDN16 (106498099): claudin 16 [K06087]
* CLDN3 (106484677): claudin 3 [K06087]
* CLDN4 (106484678): claudin 4 [K06087]
* 106484679: claudin-4-like [K06087]
* CLDN5 (106486853): claudin 5 [K06087]
* 106484739: claudin-15-like [K06087]
* CLDN10 (106491673): claudin 10 [K06087]
* 106484000: claudin-22-like [K06087]
* CLDN11 (106486579): claudin 11 [K06087]
* CLDN18 (106482265): claudin 18 [K06087]
* 106484026: claudin-22-like [K06087]
* CLDN25 (106485187): claudin 25 [K06087]
* CLDN14 (106494927): claudin 14 [K06087]
* 106494929: claudin-8-like [K06087]
* 106494930: claudin-8-like [K06087]
* CLDN20 (106497866): claudin 20 [K06087]
* CLDN12 (106483614): claudin 12 [K06087]
* 106496010: occludin-like [K06088]
* F11R (106500061): F11 receptor [K06089]
* JAM2 (106494882): junctional adhesion molecule 2 [K06735]
* JAM3 (106490228): junctional adhesion molecule 3 [K06785]
* ESAM (106495326): endothelial cell adhesion molecule [K06787]
* CDH5 (106483244): cadherin 5 [K06533]
* PECAM1 (106493157): platelet and endothelial cell adhesion molecule 1 [K06471]
* 106490707: CD99 antigen-like [K06520]
* XG (106491325): Xg blood group [K06520]
* 106499383: P-selectin-like [K06496]
* ITGA4 (106499121): integrin subunit alpha 4 [K06483]
* ITGB1 (106489947): integrin subunit beta 1 [K05719]
* ITGA9 (106489001): integrin subunit alpha 9 [K06585]
* VCAM1 (106499671): vascular cell adhesion molecule 1 [K06527]
* MADCAM1 (106486385): mucosal vascular addressin cell adhesion molecule 1 [K06779]
* GLG1 (106492725): golgi glycoprotein 1 [K06816]
* SELE (106493876): selectin E [K06494]
* NECTIN1 (106487854): nectin cell adhesion molecule 1 [K06081]
* CDH2 (106484978): cadherin 2 [K06736]
* NCAM2 (106494881): neural cell adhesion molecule 2 [K06491]
* NCAM1 (106497734): neural cell adhesion molecule 1 [K06491]
* CADM1 (106485202): cell adhesion molecule 1 [K06781]
* NEGR1 (106486501): neuronal growth regulator 1 [K06775]
* NTNG1 (106499529): netrin G1 [K07522]
* LRRC4C (106498370): leucine rich repeat containing 4C [K07523]
* NTNG2 (106490317): netrin G2 [K16359]
* 106495883: netrin-G2-like [K16359]
* LRRC4 (106487681): leucine rich repeat containing 4 [K16351]
* PTPRF (106484923): protein tyrosine phosphatase, receptor type F [K05695; EC 3.1.3.48]
* LRRC4B (106492937): leucine rich repeat containing 4B [K16360]
* SDC1 (106487690): syndecan 1 [K06257]
* SDC2 (106483861): syndecan 2 [K16336]
* SDC3 (106489426): syndecan 3 [K16337]
* SDC4 (106493375): syndecan 4 [K16338]
* ITGAV (106499128): integrin subunit alpha V [K06487]
* ITGB8 (106483431): integrin subunit beta 8 [K06591]
* ITGA8 (106483498): integrin subunit alpha 8 [K06584]
* NRXN3 (106482900): neurexin 3 [K07377]
* NRXN1 (106490425): neurexin 1 [K07377]
* NLGN3 (106482696): neuroligin 3 [K07378]
* 106491459: neuroligin-2-like [K07378]
* NLGN1 (106486595): neuroligin 1 [K07378]
* NLGN4X (106491379): neuroligin 4, X-linked [K07378]
* PTPRS (106485774): protein tyrosine phosphatase, receptor type S [K06778; EC 3.1.3.48]
* SLITRK1 (106491646): SLIT and NTRK like family member 1 [K25832]
* SLITRK2 (106487549): SLIT and NTRK like family member 2 [K25833]
* SLITRK4 (106487588): SLIT and NTRK like family member 4 [K25835]
* SLITRK5 (106491632): SLIT and NTRK like family member 5 [K25836]
* SLITRK6 (106491700): SLIT and NTRK like family member 6 [K25837]
* PTPRD (106496771): protein tyrosine phosphatase, receptor type D [K06777; EC 3.1.3.48]
* SLITRK3 (106499606): SLIT and NTRK like family member 3 [K25834]
* CADM3 (106500295): cell adhesion molecule 3 [K06780]
* NRCAM (106488355): neuronal cell adhesion molecule [K06756]
* CNTN1 (106488759): contactin 1 [K06759]
* PTPRM (106484513): protein tyrosine phosphatase, receptor type M [K05693; EC 3.1.3.48]
* CNTN2 (106490499): contactin 2 [K06760]
* NFASC (106490500): neurofascin [K06757]
* CNTNAP2 (106495288): contactin associated protein-like 2 [K07380]
* MPZ (106500506): myelin protein zero [K06770]
* 106487432: cadherin-1-like [K05689]
* ITGA6 (106499243): integrin subunit alpha 6 [K06485]
* CDH4 (106492820): cadherin 4 [K06797]
* NEO1 (106486121): neogenin 1 [K06766]
